A KEGG organism pathway
Organism: Xanthomonas vasicola pv. vasculorum (Prokaryotes > Bacteria > other Gammaproteobacteria > Xanthomonas)
The steps and any description are KEGG's general ones. This genome's genes are matched to them by orthology.

Reaction sequence 1
Step 1: L-Valine <=> 3-Methyl-2-oxobutanoic acid. L-Valine + 2-Oxoglutarate <=> 3-Methyl-2-oxobutanoic acid + L-Glutamate (R01214, EC 2.6.1.42). Catalysed by branched-chain amino acid aminotransferase: C7V42_05025.
Step 2: 3-Methyl-2-oxobutanoic acid => 2-Dehydropantoate. 5,10-Methylenetetrahydrofolate + 3-Methyl-2-oxobutanoic acid + H2O <=> Tetrahydrofolate + 2-Dehydropantoate (R01226, EC 2.1.2.11). Catalysed by 3-methyl-2-oxobutanoate hydroxymethyltransferase: panB (C7V42_13030).
Step 3: 2-Dehydropantoate <=> (R)-Pantoate. (R)-Pantoate + NADP+ <=> 2-Dehydropantoate + NADPH + H+ (R02472, EC 1.1.1.169). Catalysed by 2-dehydropantoate 2-reductase: C7V42_20770.
Step 4: New starting compound: L-Aspartate => beta-Alanine. L-Aspartate <=> beta-Alanine + CO2 (R00489, EC 4.1.1.11). Catalysed by aspartate 1-decarboxylase: C7V42_13020.
Step 5: (R)-Pantoate + beta-Alanine => Pantothenate. ATP + (R)-Pantoate + beta-Alanine <=> AMP + Diphosphate + Pantothenate (R02473, EC 6.3.2.1). Catalysed by pantoate--beta-alanine ligase: C7V42_13025.

Reaction sequence 2
Step 1: Pantothenate => D-4'-Phosphopantothenate. ATP + Pantothenate <=> ADP + D-4'-Phosphopantothenate (R03018, EC 2.7.1.33). Catalysed by type III pantothenate kinase: C7V42_20510.
Step 2: D-4'-Phosphopantothenate => (R)-4'-Phosphopantothenoyl-L-cysteine. CTP + D-4'-Phosphopantothenate + L-Cysteine <=> CMP + Diphosphate + (R)-4'-Phosphopantothenoyl-L-cysteine (R04231, EC 6.3.2.5). Catalysed by phosphopantothenoylcysteine decarboxylase / phosphopantothenate---cysteine ligase: coaBC (C7V42_20130).
Step 3: (R)-4'-Phosphopantothenoyl-L-cysteine => Pantetheine 4'-phosphate. (R)-4'-Phosphopantothenoyl-L-cysteine <=> Pantetheine 4'-phosphate + CO2 (R03269, EC 4.1.1.36). Catalysed by phosphopantothenoylcysteine decarboxylase / phosphopantothenate---cysteine ligase: coaBC.
Step 4: Pantetheine 4'-phosphate <=> Dephospho-CoA. ATP + Pantetheine 4'-phosphate <=> Diphosphate + Dephospho-CoA (R03035, EC 2.7.7.3). Catalysed by pantetheine-phosphate adenylyltransferase: C7V42_09580.
Step 5: Dephospho-CoA => CoA. ATP + Dephospho-CoA <=> ADP + CoA (R00130, EC 2.7.1.24). Catalysed by dephospho-CoA kinase: C7V42_16605.

Further reactions
- Pantetheine 4'-phosphate <=> Dephospho-CoA. Dephospho-CoA + H2O <=> Pantetheine 4'-phosphate + AMP (R03036, EC 3.6.1.9). Catalysed by nucleoside triphosphate diphosphatase: C7V42_15620.
- CoA + Apo-[acyl-carrier protein] => Acyl-carrier protein + Adenosine 3',5'-bisphosphate. CoA + Apo-[acyl-carrier protein] <=> Adenosine 3',5'-bisphosphate + Acyl-carrier protein (R01625, EC 2.7.8.-). Catalysed by 4'-phosphopantetheinyl transferase: C7V42_21255.
- Pyruvate => (S)-2-Acetolactate. (S)-2-Acetolactate + CO2 <=> 2 Pyruvate (R00226, EC 2.2.1.6). Catalysed by acetolactate synthase I/II/III large subunit: C7V42_17790; acetolactate synthase II small subunit: C7V42_17795.
- (S)-2-Acetolactate => (R)-2,3-Dihydroxy-3-methylbutanoate. (R)-2,3-Dihydroxy-3-methylbutanoate + NADP+ <=> (S)-2-Acetolactate + NADPH + H+ (R04439, EC 1.1.1.86). Catalysed by ketol-acid reductoisomerase: C7V42_17785.
- (R)-2,3-Dihydroxy-3-methylbutanoate => 3-Methyl-2-oxobutanoic acid. (R)-2,3-Dihydroxy-3-methylbutanoate <=> 3-Methyl-2-oxobutanoic acid + H2O (R04441, EC 4.2.1.9). Catalysed by dihydroxy-acid dehydratase: C7V42_01695.
- Pantetheine => Pantetheine 4'-phosphate. ATP + Pantetheine <=> ADP + Pantetheine 4'-phosphate (R02971, EC 2.7.1.33). Catalysed by type III pantothenate kinase: C7V42_20510.
- N-((R)-Pantothenoyl)-L-cysteine => (R)-4'-Phosphopantothenoyl-L-cysteine. ATP + N-((R)-Pantothenoyl)-L-cysteine <=> ADP + (R)-4'-Phosphopantothenoyl-L-cysteine (R04391, EC 2.7.1.33). Catalysed by type III pantothenate kinase: C7V42_20510.

Name of this pathway: Pantothenate and CoA biosynthesis - Xanthomonas vasicola pv. vasculorum
KEGG pathway xva00770
Class: Metabolism > Metabolism of cofactors and vitamins

Modules complete in this genome
- Valine/isoleucine biosynthesis, pyruvate => valine / 2-oxobutanoate => isoleucine (M00019)
- Pantothenate biosynthesis, valine/L-aspartate => pantothenate (M00119)
- Coenzyme A biosynthesis, pantothenate => CoA (M00120)
